A KEGG organism pathway
Organism: Pantoea rwandensis (Prokaryotes > Bacteria > Enterobacteria > Pantoea)
The steps and any description are KEGG's general ones. This genome's genes are matched to them by orthology.

## Reaction sequence 1
Step 1: D-Glucose 1-phosphate => dTDP-glucose. dTTP + D-Glucose 1-phosphate <=> Diphosphate + dTDP-glucose (R02328, EC 2.7.7.24). Catalysed by glucose-1-phosphate thymidylyltransferase: LH22_01535, LH22_06305, LH22_09675.
Step 2: dTDP-glucose => dTDP-4-oxo-6-deoxy-D-glucose. dTDP-glucose <=> dTDP-4-oxo-6-deoxy-D-glucose + H2O (R06513, EC 4.2.1.46). Catalysed by dTDP-glucose 4,6-dehydratase: LH22_01540, LH22_06295, LH22_09680.
Step 3: dTDP-4-oxo-6-deoxy-D-glucose <=> dTDP-4-dehydro-beta-L-rhamnose (R06514, EC 5.1.3.13). Catalysed by dTDP-4-dehydrorhamnose 3,5-epimerase: LH22_06310.
Step 4: dTDP-4-dehydro-beta-L-rhamnose => dTDP-L-rhamnose. dTDP-L-rhamnose + NADP+ <=> dTDP-4-dehydro-beta-L-rhamnose + NADPH + H+ (R02777, EC 1.1.1.133). Catalysed by dTDP-4-dehydrorhamnose reductase: LH22_06300.

## Further reactions
- D-Glucose 1-phosphate <=> D-Glucose 6-phosphate (R08639, EC 5.4.2.2). Catalysed by phosphoglucomutase: LH22_16695.
- 1D-myo-Inositol 3-phosphate => myo-Inositol. 1D-myo-Inositol 3-phosphate + H2O <=> myo-Inositol + Orthophosphate (R01187, EC 3.1.3.25). Catalysed by myo-inositol-1(or 4)-monophosphatase: LH22_07830, LH22_17740.
- myo-Inositol => 2,4,6/3,5-Pentahydroxycyclohexanone. myo-Inositol + NAD+ <=> 2,4,6/3,5-Pentahydroxycyclohexanone + NADH + H+ (R01183, EC 1.1.1.18). Catalysed by myo-inositol 2-dehydrogenase / D-chiro-inositol 1-dehydrogenase: LH22_00265, LH22_00300, LH22_03730, LH22_05855.
- D-Glucose => D-Glucose 6-phosphate. ATP + D-Glucose <=> ADP + D-Glucose 6-phosphate (R00299, EC 2.7.1.2). Catalysed by glucokinase: glk (LH22_08520).

## Compounds on the reference map, across all species
D-Glucose; D-Glucose 6-phosphate; D-Glucose 1-phosphate; myo-Inositol; Streptomycin; dTDP-4-dehydro-beta-L-rhamnose; 2,4,6/3,5-Pentahydroxycyclohexanone; dTDP-glucose; Streptidine 6-phosphate; Streptomycin 6-phosphate; 1-Amino-1-deoxy-scyllo-inositol; Dihydrostreptomycin 6-phosphate; 1-Amino-1-deoxy-scyllo-inositol 4-phosphate; 1-Guanidino-1-deoxy-scyllo-inositol 4-phosphate; 1D-1-Guanidino-3-amino-1,3-dideoxy-scyllo-inositol; dTDP-L-rhamnose; dTDP-L-dihydrostreptose; 1D-myo-Inositol 3-phosphate; 1-Guanidino-1-deoxy-scyllo-inositol; 1D-1-Guanidino-1-deoxy-3-dehydro-scyllo-inositol; O-(1->4)-alpha-L-Dihydrostreptosyl-streptidine 6-phosphate; NDP-N-methyl-L-glucosamine; N1-Amidinostreptamine 6-phosphate; dTDP-4-oxo-6-deoxy-D-glucose

The pathway described above: Streptomycin biosynthesis - Pantoea rwandensis
KEGG pathway kln00521
Class: Metabolism > Biosynthesis of other secondary metabolites

Streptomycin is an aminocyclitol-aminoglycoside antibiotic produced by Streptomyces griseus. Streptomycin consists of aminocyclitol (streptidine), 6-deoxyhexose (streptose), and N-methyl-L-glucosamine moieties, which are formed by independent biosynthetic pathways. All of the moieties are derived from D-glucose. The streptidine moiety is synthesized via myo-inositol, which is then oxidized at C-1 and transaminated to give scyllo-inosamine. After phosphorylation, the compound is transamidinated by arginine. The same procedure is repeated at the C-3 position. The streptose moiety is made from D-glucose via a dTDP-glucose pathway. The exact biosynthetic route for the N-methyl-L-glucosamine moiety is unknown, though the biosynthetic gene cluster have been proposed.

## Modules complete in this genome
- dTDP-L-Rha biosynthesis, Glc-1P => dTDP-L-Rha (M00793)

## Drugs
- Streptomycin (INN)

## Related pathways
- Polyketide sugar unit biosynthesis
